A KEGG organism pathway
Organism: Loigolactobacillus coryniformis subsp. torquens (Prokaryotes > Bacteria > Bacilli > Loigolactobacillus)
Projected from a reference pathway through KEGG orthologs, so not all of it need apply to this organism.

[Reactions]
* 2-Hydroxymuconate <=> gamma-Oxalocrotonate (R03966, EC 5.3.2.6). Catalysed by 4-oxalocrotonate tautomerase: LC20004_08100.
* 2-Carboxy-2,5-dihydro-5-oxofuran-2-acetate <=> 2-Oxo-2,3-dihydrofuran-5-acetate. 2-Carboxy-2,5-dihydro-5-oxofuran-2-acetate <=> 2-Oxo-2,3-dihydrofuran-5-acetate + CO2 (R03470, EC 4.1.1.44). Catalysed by 4-carboxymuconolactone decarboxylase: LC20004_08270.
* Glutaconyl-1-CoA => Crotonoyl-CoA. Glutaconyl-1-CoA <=> Crotonoyl-CoA + CO2 (R03028, EC 1.3.8.6, 7.2.4.5). Catalysed by carboxybiotin decarboxylase: LC20004_02495; glutaconyl-CoA/methylmalonyl-CoA decarboxylase subunit gamma: LC20004_02500.

This pathway is Benzoate degradation - Loigolactobacillus coryniformis subsp. torquens.
KEGG pathway lcy00362
Class: Metabolism > Xenobiotics biodegradation and metabolism
